IMP biosynthesis via de novo pathway in Saccharicrinis carchari

Class: Purine metabolism. Proteins placed by automatic annotation (unreviewed entries).

Sub-pathway: IMP from 5-formamido-1-(5-phospho-D-ribosyl)imidazole-4-carboxamide
Step 1 of 1: IMP cyclohydrolase (EC 3.5.4.10); phosphoribosylaminoimidazolecarboxamide formyltransferase (EC 2.1.2.3). Genes: purH (SAMN06265379_104226, A0A521D522)
  IMP + H2O = 5-formamido-1-(5-phospho-D-ribosyl)imidazole-4-carboxamide [RHEA:18445]
  (6R)-10-formyltetrahydrofolate + 5-amino-1-(5-phospho-beta-D-ribosyl)imidazole-4-carboxamide = 5-formamido-1-(5-phospho-D-ribosyl)imidazole-4-carboxamide + (6S)-5,6,7,8-tetrahydrofolate [RHEA:22192]

Sub-pathway: N(1)-(5-phospho-D-ribosyl)glycinamide from 5-phospho-alpha-D-ribose 1-diphosphate
Step 2 of 2: phosphoribosylamine--glycine ligase (EC 6.3.4.13). Genes: purD (SAMN06265379_103254, A0A521CL14)
  5-phospho-beta-D-ribosylamine + glycine + ATP = N(1)-(5-phospho-beta-D-ribosyl)glycinamide + ADP + phosphate + H(+) [RHEA:17453]

Sub-pathway: N(2)-formyl-N(1)-(5-phospho-D-ribosyl)glycinamide from N(1)-(5-phospho-D-ribosyl)glycinamide (10-formyl THF route)
Step 1 of 1: phosphoribosylglycinamide formyltransferase 1 (EC 2.1.2.2). Genes: SAMN06265379_10848 (A0A521E9Q4)
  N(1)-(5-phospho-beta-D-ribosyl)glycinamide + (6R)-10-formyltetrahydrofolate = N(2)-formyl-N(1)-(5-phospho-beta-D-ribosyl)glycinamide + (6S)-5,6,7,8-tetrahydrofolate + H(+) [RHEA:15053]

Sub-pathway: N(2)-formyl-N(1)-(5-phospho-D-ribosyl)glycinamide from N(1)-(5-phospho-D-ribosyl)glycinamide (formate route)
Step 1 of 1: phosphoribosylglycinamide formyltransferase 2 (EC 6.3.1.21). Genes: purT (SAMN06265379_101164, A0A521AJ07)
  N(1)-(5-phospho-beta-D-ribosyl)glycinamide + formate + ATP = N(2)-formyl-N(1)-(5-phospho-beta-D-ribosyl)glycinamide + ADP + phosphate + H(+) [RHEA:24829]

Sub-pathway: 5-amino-1-(5-phospho-D-ribosyl)imidazole from N(2)-formyl-N(1)-(5-phospho-D-ribosyl)glycinamide
Step 1 of 2: phosphoribosylformylglycinamidine synthase (EC 6.3.5.3). Genes: purL (SAMN06265379_101794, A0A521B8L3), purL (SAMN06265379_107149, A0A521E326)
  N(2)-formyl-N(1)-(5-phospho-beta-D-ribosyl)glycinamide + L-glutamine + ATP + H2O = 2-formamido-N(1)-(5-O-phospho-beta-D-ribosyl)acetamidine + L-glutamate + ADP + phosphate + H(+) [RHEA:17129]
Step 2 of 2: phosphoribosylformylglycinamidine cyclo-ligase (EC 6.3.3.1). Genes: SAMN06265379_102198 (A0A521BY46)
  2-formamido-N(1)-(5-O-phospho-beta-D-ribosyl)acetamidine + ATP = 5-amino-1-(5-phospho-beta-D-ribosyl)imidazole + ADP + phosphate + H(+) [RHEA:23032]

Sub-pathway: 5-amino-1-(5-phospho-D-ribosyl)imidazole-4-carboxylate from 5-amino-1-(5-phospho-D-ribosyl)imidazole (N5-CAIR route)
Step 2 of 2: 5-(carboxyamino)imidazole ribonucleotide mutase (EC 5.4.99.18). Genes: purE (SAMN06265379_11127, A0A521EVW0)
  5-carboxyamino-1-(5-phospho-D-ribosyl)imidazole + H(+) = 5-amino-1-(5-phospho-D-ribosyl)imidazole-4-carboxylate [RHEA:13193]

Sub-pathway: 5-amino-1-(5-phospho-D-ribosyl)imidazole-4-carboxamide from 5-amino-1-(5-phospho-D-ribosyl)imidazole-4-carboxylate
Step 1 of 2: phosphoribosylaminoimidazolesuccinocarboxamide synthase (EC 6.3.2.6). Genes: purC (SAMN06265379_107103, A0A521E0L4)
  5-amino-1-(5-phospho-D-ribosyl)imidazole-4-carboxylate + L-aspartate + ATP = (2S)-2-[5-amino-1-(5-phospho-beta-D-ribosyl)imidazole-4-carboxamido]succinate + ADP + phosphate + 2 H(+) [RHEA:22628]
Step 2 of 2: adenylosuccinate lyase (EC 4.3.2.2). Genes: SAMN06265379_10872 (A0A521EAH8)
  N(6)-(1,2-dicarboxyethyl)-AMP = fumarate + AMP [RHEA:16853]
  (2S)-2-[5-amino-1-(5-phospho-beta-D-ribosyl)imidazole-4-carboxamido]succinate = 5-amino-1-(5-phospho-beta-D-ribosyl)imidazole-4-carboxamide + fumarate [RHEA:23920]

Sub-pathway: formate from 10-formyl-5,6,7,8-tetrahydrofolate
Step 1 of 1: formyltetrahydrofolate deformylase (EC 3.5.1.10). Genes: purU (SAMN06265379_105189, A0A521DH24)
  (6R)-10-formyltetrahydrofolate + H2O = (6S)-5,6,7,8-tetrahydrofolate + formate + H(+) [RHEA:19833]
